Target: Cdca8
Organism: Mus musculus (translated from human by orthology)
Evidence: text mining, prediction, high-throughput screens or automatic expansion of pathway diagrams; not curated as such by hand
Identifier: Q8BHX3
Protein name: Borealin

Text-mined or predicted regulation:
E2f4 (Transcription factor E2F4) regulates transcription of Cdca8 [ENCODE-proximal, HTRIdb, PAZAR, DoRothEA confidence D; PMID 17531812, 21247883]
Transcription factors without a cited paper, each regulates transcription of Cdca8: Ctcf, Six5 [ENCODE-proximal]; Nrf1 [ReMap, DoRothEA confidence D]
Phosphorylation at Thr106 by Cdk1 [RLIMS-P; PMID 17241471]